EMBL GEMs Streptomyces silaceus ACCC40021: genome-scale metabolic model of Streptomyces silaceus ACCC40021
Built automatically with CarveMe from the RefSeq genome (Machado et al. 2018, PMID 30192979).

The model has 1905 reactions, 1305 metabolites and 1104 genes. Metabolites by compartment: cytosol 873, extracellular space 218, periplasm 214.
The model file names no subsystems; reactions are grouped by the subsystem or pathway that their identifiers have in BiGG, VMH, KEGG or MetaCyc, so a group may be only a fragment of its pathway.

Subsystems (reactions, genes):
- Exchange and demand reactions: 221, 0
- Transport, Inner Membrane: 144, 79
- Cofactor and Prosthetic Group Biosynthesis: 131, 129
- Nucleotide Salvage Pathway: 114, 78
- Cell Envelope Biosynthesis: 112, 56
- Glycerophospholipid metabolism: 110, 23
- Transport: 103, 91
- Alternate Carbon Metabolism: 94, 113
- Transport, Outer Membrane Porin: 91, 3
- Membrane Lipid Metabolism: 51, 41
- Arginine and proline metabolism: 41, 49
- Transport, extracellular: 39, 30
- Murein Recycling: 28, 20
- Inorganic Ion Transport and Metabolism: 27, 18
- Reactions with no subsystem: 25, 19
- Valine, leucine, and isoleucine metabolism: 21, 22
- Tyrosine, Tryptophan, and Phenylalanine Metabolism: 21, 32
- Purine and Pyrimidine Biosynthesis: 20, 25
- Methionine Metabolism: 20, 13
- Glycolysis / Gluconeogenesis: 20, 43
- Transport, Outer Membrane: 19, 2
- Histidine metabolism: 17, 20
- Oxidative Phosphorylation: 17, 29
- Carbohydrates and related molecules: 13, 10
- Fatty Acid Metabolism: 13, 9
- Folate Metabolism: 13, 14
- Murein Biosynthesis: 12, 9
- Cysteine Metabolism: 12, 20
- Membrane Metabolism: 12, 7
- Threonine and Lysine Metabolism: 12, 22
- Pyruvate metabolism: 11, 12
- Citric Acid Cycle: 11, 20
- Vitamins and Cofactor Biosynthesis: 10, 10
- Glycine and Serine Metabolism: 10, 19
- Alanine and Aspartate Metabolism: 9, 16
- Pentose phosphate pathway: 9, 13
- Sulfur metabolism: 8, 3
- Nitrogen metabolism: 8, 7
- Aromatic Compound degradation: 7, 4
- Amino acids and related molecules: 7, 6
- Central Metabolism: 7, 11
- Anaplerotic Reactions: 7, 8
- Tyrosine metabolism: 6, 6
- PHAs Metabolism: 6, 1
- Lipids: 6, 6
- Lysine metabolism: 6, 7
- Fatty acid activation: 6, 5
- Xylan Metabolism: 6, 3
- Glutamate metabolism: 6, 7
- Nucleotides and nucleic acids: 5, 1
- Aromatic Compounds Degradation, B Ketoadipate pathway: 5, 2
- Redox Metabolism: 5, 7
- Methylglyoxal Metabolism: 5, 11
- Polyprenyl Metabolism: 5, 2
- Valine, leucine and isoleucine degradation: 5, 4
- Glucan Metabolism: 5, 4
- Glyoxylate Metabolism: 5, 5
- TCA cycle: 4, 4
- 4 hydroxyphenylacetate catabolism: 4, 4
- Membrane bioenergetics: 4, 5
- Galactose metabolism: 4, 3
- Glycine, serine, alanine, and threonine metabolism: 4, 4
- Lipopolysaccharide Biosynthesis / Recycling: 4, 0
- Fatty Acid Degradation: 3, 7
- Propanoate metabolism: 3, 8
- Butanoate metabolism: 3, 6
- Nucleotide Metabolism: 3, 4
- Amino Acid Metabolism: 3, 5
- Glycerolipid metabolism: 3, 7
- Other Amino Acid Metabolism: 3, 4
- Glycine, serine and threonine metabolism: 3, 4
- Starch and sucrose metabolism: 3, 4
- Fructose and mannose metabolism: 3, 7
- Phosphate and sulfur: 3, 1
- Putative Transporters: 3, 2
- Glyoxylate and dicarboxylate metabolism: 3, 6
- Fatty acid synthesis: 3, 2
- Mannan Metabolism: 3, 1
- Glycolysis: 2, 2
- Nucleotides: 2, 3
- Purine synthesis: 2, 1
- Coenzymes and prosthetic groups: 2, 2
- Tryptophan metabolism: 2, 5
- Purine metabolism: 2, 1
- Pyrimidine metabolism: 2, 2
- Secondary transporters: 2, 0
- Pyrimidine catabolism: 2, 1
- Riboflavin metabolism: 2, 3
- Energy Metabolism: 2, 1
- Channel-type facilitator: 2, 2
- Laminarine Metabolism: 2, 3
- Mannitol Metabolism: 2, 1
- Sugar Metabolism: 2, 2
- Biomass and maintenance functions: 2, 3
- Gluconeogenesis: 2, 3
- Respiration: 2, 2
- Cofactor Metabolism: 2, 1
- Benzoate degradation: 1, 2
- Urea cycle and metabolism of amino groups: 1, 1
- Pentose and glucuronate interconversions: 1, 1
- Aminosugars metabolism: 1, 1
- Carbohydrate Metabolism: 1, 0
- Transport of unknown mechanism: 1, 0
- IMP Biosynthesis: 1, 3
- Ubiquinone Biosynthesis: 1, 1
- Phenylalanine, tyrosine and tryptophan biosynthesis: 1, 2
- Alternate Carbon and Nitrogen source, Amines and Polyamines Metabolism: 1, 1
- Folate biosynthesis: 1, 0
- UTP/CTP de novo Synthesis: 1, 1
- Phenylacetyl-CoA pathway: 1, 3
- Cellulose Metabolism: 1, 1
- Methane metabolism: 1, 2
- Respiratory chain: 1, 2
- One carbon pool by folate: 1, 2
- Glutathione metabolism: 1, 1
- Terpenoid backbone biosynthesis: 1, 1
- Fatty acid elongation: 1, 2
- ATP-driven transport: 1, 1
- Inositol phosphate metabolism: 1, 2
- 1 2 Propanediol Catabolism: 1, 1
- Inositol Metabolism: 1, 1
- Nicotinate and nicotinamide metabolism: 1, 1
- Other: 1, 0
- NAD Metabolism: 1, 0
- Nitrite metabolism: 1, 1
- Photorespiration/Glyoxylate Degredation: 1, 1
- Aromatic Acid Breakdown: 1, 1
- Phenylalanine metabolism: 1, 5
- CoA Biosynthesis: 1, 1
- Vitamin B6 metabolism: 1, 1
- Pyridoxine Metabolism: 1, 1
- Alternate Carbon source: 1, 0
- Alanine, aspartate and glutamate metabolism: 1, 1
- Oxidoreduction of electron transfer metabolites: 1, 1
- Cofactor and Prosthetic Group Metabolism: 1, 3
- UREA CYCLE: 1, 3

Biomass reaction Biomass reaction: 0.000215957 10-Formyltetrahydrofolate + 0.497466 L-Alanine + 0.000215957 S-Adenosyl-L-methionine + 0.286451 L-Arginine + 0.233442 L-Asparagine + 0.233442 L-Aspartate + 52.4155 ATP + 0.00504062 Calcium + 0.00504062 Chloride + 0.000557809 Coenzyme A + 9.68419e-05 Co2+ + 0.129292 CTP + 0.000686609 Cu2+ + 0.0886878 L-Cysteine + 0.0253397 DATP + 0.0261638 DCTP + 0.0261638 DGTP + 0.0253397 DTTP + 0.000215957 Flavin adenine dinucleotide oxidized + 0.00650293 Fe2+ + 0.00756142 Fe3+ + 0.254849 L-Glutamine + 0.254849 L-Glutamate + 0.59329 Glycine + 0.208303 GTP + 47.0666 H2O + 0.0917461 L-Histidine + 0.281354 L-Isoleucine + 0.189029 Potassium + 0.436303 L-Leucine + 0.332324 L-Lysine + 0.148832 L-Methionine + 0.00840103 Magnesium + 0.000215957 5,10-Methylenetetrahydrofolate + 0.000669178 Mn2+ + 9.68419e-05 Menaquinol 8 + 0.00177318 Nicotinamide adenine dinucleotide + 0.000432883 Nicotinamide adenine dinucleotide phosphate + 0.179414 L-Phenylalanine + 0.214074 L-Proline + 0.000215957 Pyridoxal 5'-phosphate + 0.000215957 Riboflavin + 0.208977 L-Serine + 0.004201 Sulfate + 0.000215957 5,6,7,8-Tetrahydrofolate + 0.000215957 Thiamine diphosphate + 0.245675 L-Threonine + 0.0550478 L-Tryptophan + 0.133541 L-Tyrosine + 0.0968419 Undecaprenyl-diphospho-N-acetylmuramoyl-(N-acetylglucosamine)-L-ala-D-glu-meso-2,6-diaminopimeloyl-D-ala-D-ala + 0.139553 UTP + 0.409798 L-Valine + 0.000330231 Zinc => 52.2462 ADP + 52.2462 H+ + 52.242 Phosphate + 0.749462 Diphosphate